A KEGG organism pathway
Organism: Lysinibacillus varians (Prokaryotes > Bacteria > Bacilli > Lysinibacillus)
Derived from the reference map by orthology, which does not show that the pathway is active here.

[Genes]
  T479_09305: D-alanyl-D-alanine dipeptidase [K08641; EC 3.4.13.22]
  T479_07855: D-alanine--D-alanine ligase [K01921; EC 6.3.2.4]
  ddl (T479_21475): D-alanine--D-alanine ligase [K01921; EC 6.3.2.4]
  T479_21425: alanine racemase [K01775; EC 5.1.1.1]
  T479_09385: UDP-N-acetylmuramoyl-tripeptide--D-alanyl-D-alanine ligase [K01929; EC 6.3.2.10]
  T479_09395: UDP-N-acetylmuramoyl-tripeptide--D-alanyl-D-alanine ligase [K01929; EC 6.3.2.10]
  T479_09400: UDP-N-acetylmuramoylalanyl-D-glutamate--2,6-diaminopimelate ligase [K01929; EC 6.3.2.10]
  T479_21470: UDP-N-acetylmuramoylalanyl-D-glutamate--2,6-diaminopimelate ligase [K01929; EC 6.3.2.10]
  T479_04480: phospho-N-acetylmuramoyl-pentapeptide-transferase [K01000; EC 2.7.8.13]
  T479_11360: UDP-N-acetylglucosamine--N-acetylmuramyl-(pentapeptide) pyrophosphoryl-UDP N-acetylglucosamine transferase [K02563; EC 2.4.1.227]
  T479_21510: D-alanyl-D-alanine carboxypeptidase [K07260; EC 3.4.17.14]

This pathway is Vancomycin resistance - Lysinibacillus varians.
KEGG pathway lgy01502
Class: Human Diseases > Drug resistance: antimicrobial
